Detoxification

Organism: Leersia perrieri
Source: Plant Reactome R-LPE-9613003

Inferred computationally, by protein orthology, from the curated rice pathway; names of forms and residue numbers follow that pathway's proteins.

Parent pathway: Metabolism and regulation
Child pathways:
- Reactive oxygen species (ROS) homeostasis

Participating genes (sub-pathways included) (11): LPERR01G25710, LPERR03G11640, LPERR03G15180, LPERR05G09090, LPERR05G19340, LPERR06G00940, LPERR07G22320, LPERR08G19570, LPERR09G08190, LPERR12G03010, LPERR12G12110
Oryza sativa Japonica Group genes: CPK13, CPK5, RBOHE, RBOHF